One subsystem of EMBL GEMs Marinobacter psychrophilus 20041, a genome-scale metabolic model of Marinobacter psychrophilus 20041: 3 reactions and 1 gene.
The model file names no subsystems; reactions are grouped by the subsystem or pathway that their identifiers have in BiGG, VMH, KEGG or MetaCyc, so a group may be only a fragment of its pathway.

- H2O + NAD+ + 2-Hydroxy-5-carboxymethylmuconate-Semialdehyde → 2 H+ + NADH + 5-Carboxymethyl-2-hydroxymuconate in the cytosol. 4 carboxy 2 hydroxymuconate 6 semialdehyde dehydrogenase (EC 1.2.1.60), no gene assigned.
- 5-Carboxymethyl-2-hydroxymuconate → 5-Carboxy-2-oxohept-3-enedioate in the cytosol. 5 carboxymethyl 2 hydroxymuconate delta isomerase (EC 5.3.3.10), no gene assigned.
- 2-Hydroxyhepta-2-4-dienedioate ⇌ 2-Oxohept-3-ene-1,7-dioate in the cytosol. 2-hydroxyhepta-2,4-diene-1,7-dioate isomerase, encoded by WP_048386785.1.

Subsystem: Tyrosine metabolism